Organism: Eubacterium oxidoreducens. Proteins placed by automatic annotation (unreviewed entries).

Member: glycerol-3-phosphate dehydrogenase [NAD(P)(+)] (EC 1.1.1.94); glycerol-3-phosphate dehydrogenase (NAD(+)) (EC 1.1.1.8). Genes: gpsA (SAMN02910417_02080, A0A1G6C4J5)
  sn-glycerol 3-phosphate + NAD(+) = dihydroxyacetone phosphate + NADH + H(+) [RHEA:11092]
  sn-glycerol 3-phosphate + NADP(+) = dihydroxyacetone phosphate + NADPH + H(+) [RHEA:11096]

Pathway: glycerophospholipid metabolism (membrane lipid metabolism) in Eubacterium oxidoreducens.
